A KEGG organism pathway
Organism: Vibrio fluvialis (Prokaryotes > Bacteria > other Gammaproteobacteria > Vibrio)
Genes are placed on KEGG's reference pathway by orthology. The organism may not use every step.

Reaction sequence 1:
Step 1: Acetyl-CoA + Oxaloacetate <=> Citrate. Citrate + CoA <=> Acetyl-CoA + H2O + Oxaloacetate (R00351, EC 2.3.3.1). Catalysed by citrate synthase: gltA (AL536_10005).
Step 2: Citrate <=> Isocitrate. Citrate <=> cis-Aconitate + H2O (R01325, EC 4.2.1.3). Catalysed by aconitate hydratase 2 / 2-methylisocitrate dehydratase: acnB (AL536_08295). Then: Isocitrate <=> cis-Aconitate + H2O (R01900, EC 4.2.1.3). Catalysed by aconitate hydratase 2 / 2-methylisocitrate dehydratase: acnB. Alternatively: Citrate <=> Isocitrate (R01324, EC 4.2.1.3). Catalysed by aconitate hydratase 2 / 2-methylisocitrate dehydratase: acnB.
Step 3: Isocitrate => 2-Oxoglutarate. Isocitrate + NADP+ <=> Oxalosuccinate + NADPH + H+ (R01899, EC 1.1.1.42). Catalysed by isocitrate dehydrogenase: AL536_12035. Then: Oxalosuccinate <=> 2-Oxoglutarate + CO2 (R00268, EC 1.1.1.42). Catalysed by isocitrate dehydrogenase: AL536_12035. Alternatively: Isocitrate + NADP+ <=> 2-Oxoglutarate + CO2 + NADPH + H+ (R00267, EC 1.1.1.42). Catalysed by isocitrate dehydrogenase: AL536_12035.
Step 4: 2-Oxoglutarate + Enzyme N6-(lipoyl)lysine => [Dihydrolipoyllysine-residue succinyltransferase] S-succinyldihydrolipoyllysine. 2-Oxoglutarate + Thiamin diphosphate <=> 3-Carboxy-1-hydroxypropyl-ThPP + CO2 (R00621, EC 1.2.4.2). Catalysed by 2-oxoglutarate dehydrogenase E1 component: AL536_10030. Then: 3-Carboxy-1-hydroxypropyl-ThPP + Enzyme N6-(lipoyl)lysine <=> [Dihydrolipoyllysine-residue succinyltransferase] S-succinyldihydrolipoyllysine + Thiamin diphosphate (R03316, EC 1.2.4.2). Catalysed by 2-oxoglutarate dehydrogenase E1 component: AL536_10030. Alternatively: 2-Oxoglutarate + Enzyme N6-(lipoyl)lysine <=> [Dihydrolipoyllysine-residue succinyltransferase] S-succinyldihydrolipoyllysine + CO2 (R01700, EC 1.2.4.2). Catalysed by 2-oxoglutarate dehydrogenase E1 component: AL536_10030.
Step 5: [Dihydrolipoyllysine-residue succinyltransferase] S-succinyldihydrolipoyllysine <=> Succinyl-CoA + Enzyme N6-(dihydrolipoyl)lysine. Succinyl-CoA + Enzyme N6-(dihydrolipoyl)lysine <=> CoA + [Dihydrolipoyllysine-residue succinyltransferase] S-succinyldihydrolipoyllysine (R02570, EC 2.3.1.61). Catalysed by 2-oxoglutarate dehydrogenase E2 component (dihydrolipoamide succinyltransferase): AL536_10035.
Step 6: Enzyme N6-(dihydrolipoyl)lysine <=> Enzyme N6-(lipoyl)lysine. Enzyme N6-(dihydrolipoyl)lysine + NAD+ <=> Enzyme N6-(lipoyl)lysine + NADH + H+ (R07618, EC 1.8.1.4). Catalysed by dihydrolipoyl dehydrogenase: lpdA (AL536_08215).
- Alternative to steps 4-5: 2-Oxoglutarate <=> Succinyl-CoA. 2 Reduced ferredoxin + Succinyl-CoA + CO2 + 2 H+ <=> 2 Oxidized ferredoxin + 2-Oxoglutarate + CoA (R01197, EC 1.2.7.11, 1.2.7.3). Catalysed by 2-oxoglutarate/2-oxoacid ferredoxin oxidoreductase subunit alpha: AL536_11205; 2-oxoglutarate/2-oxoacid ferredoxin oxidoreductase subunit beta: AL536_11210.
Step 7: Succinyl-CoA <=> Succinate. ATP + Succinate + CoA <=> ADP + Orthophosphate + Succinyl-CoA (R00405, EC 6.2.1.5). Catalysed by succinyl-CoA synthetase alpha subunit: AL536_10045; succinyl-CoA synthetase beta subunit: AL536_10040.
Step 8: Succinate <=> Fumarate. Quinone + Succinate <=> Hydroquinone + Fumarate (R02164, EC 1.3.5.1). Catalysed by succinate dehydrogenase flavoprotein subunit: AL536_10020; succinate dehydrogenase iron-sulfur subunit: sdhB (AL536_10025); succinate dehydrogenase cytochrome b subunit: AL536_10010; succinate dehydrogenase membrane anchor subunit: sdhD (AL536_10015); succinate dehydrogenase flavoprotein subunit: frdA (AL536_21725); succinate dehydrogenase iron-sulfur subunit: AL536_21720; succinate dehydrogenase subunit C: AL536_21715; succinate dehydrogenase subunit D: AL536_21710.
Step 9: Fumarate <=> (S)-Malate. (S)-Malate <=> Fumarate + H2O (R01082, EC 4.2.1.2). Catalysed by fumarate hydratase, class I: AL536_12925; fumarate hydratase, class II: aspA (AL536_12390).
Step 10: (S)-Malate <=> Oxaloacetate. (S)-Malate + NAD+ <=> Oxaloacetate + NADH + H+ (R00342, EC 1.1.1.37). Catalysed by malate dehydrogenase: AL536_18645.

Reaction sequence 2:
Step 1: Pyruvate + Thiamin diphosphate => 2-(alpha-Hydroxyethyl)thiamine diphosphate. Pyruvate + Thiamin diphosphate <=> 2-(alpha-Hydroxyethyl)thiamine diphosphate + CO2 (R00014, EC 1.2.4.1). Catalysed by pyruvate dehydrogenase E1 component: aceE (AL536_08205).
Step 2: 2-(alpha-Hydroxyethyl)thiamine diphosphate + Enzyme N6-(lipoyl)lysine <=> [Dihydrolipoyllysine-residue acetyltransferase] S-acetyldihydrolipoyllysine + Thiamin diphosphate (R03270, EC 1.2.4.1). Catalysed by pyruvate dehydrogenase E1 component: aceE.
Step 3: [Dihydrolipoyllysine-residue acetyltransferase] S-acetyldihydrolipoyllysine <=> Acetyl-CoA + Enzyme N6-(dihydrolipoyl)lysine. Acetyl-CoA + Enzyme N6-(dihydrolipoyl)lysine <=> CoA + [Dihydrolipoyllysine-residue acetyltransferase] S-acetyldihydrolipoyllysine (R02569, EC 2.3.1.12). Catalysed by pyruvate dehydrogenase E2 component (dihydrolipoyllysine-residue acetyltransferase): aceF (AL536_08210).
- Alternative to steps 1-3: Pyruvate => Acetyl-CoA. Pyruvate + CoA + NAD+ <=> Acetyl-CoA + CO2 + NADH + H+ (R00209, EC 1.2.1.104). Catalysed by pyruvate dehydrogenase E1 component: aceE; dihydrolipoyl dehydrogenase: lpdA; pyruvate dehydrogenase E2 component (dihydrolipoyllysine-residue acetyltransferase): aceF. Alternatively: 2 Reduced ferredoxin + Acetyl-CoA + CO2 + 2 H+ <=> 2 Oxidized ferredoxin + Pyruvate + CoA (R01196, EC 1.2.7.11). Catalysed by 2-oxoglutarate/2-oxoacid ferredoxin oxidoreductase subunit alpha: AL536_11205; 2-oxoglutarate/2-oxoacid ferredoxin oxidoreductase subunit beta: AL536_11210.
Step 4: Enzyme N6-(dihydrolipoyl)lysine <=> Enzyme N6-(lipoyl)lysine. Reaction R07618 (lpdA), as in step 6 of reaction sequence 1.

Further reactions:
- Oxaloacetate => Phosphoenolpyruvate. ATP + Oxaloacetate <=> ADP + Phosphoenolpyruvate + CO2 (R00341, EC 4.1.1.49). Catalysed by phosphoenolpyruvate carboxykinase (ATP): pckA (AL536_21250).

Compounds on the reference map, across all species:
Pyruvate; Acetyl-CoA; 2-Oxoglutarate; Oxaloacetate; Succinate; Thiamin diphosphate; Phosphoenolpyruvate; Succinyl-CoA; Fumarate; (S)-Malate; Citrate; Isocitrate; cis-Aconitate; 2-(alpha-Hydroxyethyl)thiamine diphosphate; Oxalosuccinate; 3-Carboxy-1-hydroxypropyl-ThPP; Enzyme N6-(lipoyl)lysine; Enzyme N6-(dihydrolipoyl)lysine; [Dihydrolipoyllysine-residue succinyltransferase] S-succinyldihydrolipoyllysine; [Dihydrolipoyllysine-residue acetyltransferase] S-acetyldihydrolipoyllysine

Name of this pathway: Citrate cycle (TCA cycle) - Vibrio fluvialis
KEGG pathway vfl00020
Class: Metabolism > Carbohydrate metabolism

The citrate cycle (TCA cycle, Krebs cycle) is an important aerobic pathway for the final steps of the oxidation of carbohydrates and fatty acids. The cycle starts with acetyl-CoA, the activated form of acetate, derived from glycolysis and pyruvate oxidation for carbohydrates and from beta oxidation of fatty acids. The two-carbon acetyl group in acetyl-CoA is transferred to the four-carbon compound of oxaloacetate to form the six-carbon compound of citrate. In a series of reactions two carbons in citrate are oxidized to CO2 and the reaction pathway supplies NADH for use in the oxidative phosphorylation and other metabolic processes. The pathway also supplies important precursor metabolites including 2-oxoglutarate. At the end of the cycle the remaining four-carbon part is transformed back to oxaloacetate. According to the genome sequence data, many organisms seem to lack genes for the full cycle, but contain genes for specific segments.

Modules complete in this genome:
- Citrate cycle, first carbon oxidation, oxaloacetate => 2-oxoglutarate (M00010)
- Citrate cycle, second carbon oxidation, 2-oxoglutarate => oxaloacetate (M00011)
- Gluconeogenesis, oxaloacetate => fructose-6P (M00003)
- Citrate cycle (TCA cycle, Krebs cycle) (M00009)
- Pyruvate oxidation, pyruvate => acetyl-CoA (M00307)
- Methylcitrate cycle (M00982)

Related pathways:
- Glycolysis / Gluconeogenesis; Ascorbate and aldarate metabolism; Fatty acid biosynthesis; Fatty acid degradation; Oxidative phosphorylation; Arginine biosynthesis; Alanine, aspartate and glutamate metabolism; Valine, leucine and isoleucine degradation; Tyrosine metabolism; D-Amino acid metabolism; Glyoxylate and dicarboxylate metabolism
